Tyrosine metabolism in Williamsia herbipolensis ARP1
Subsystem of EMBL GEMs Williamsia herbipolensis ARP1, a genome-scale metabolic model of Williamsia herbipolensis ARP1. It holds 3 reactions and 2 genes.
The model file names no subsystems; reactions are grouped by the subsystem or pathway that their identifiers have in BiGG, VMH, KEGG or MetaCyc, so a group may be only a fragment of its pathway.

- H2O + NAD+ + 2-Hydroxy-5-carboxymethylmuconate-Semialdehyde -> 2 H+ + NADH + 5-Carboxymethyl-2-hydroxymuconate in the cytosol. 4 carboxy 2 hydroxymuconate 6 semialdehyde dehydrogenase (EC 1.2.1.60), no gene assigned.
- 2-Hydroxyhepta-2-4-dienedioate <-> 2-Oxohept-3-ene-1,7-dioate in the cytosol. 2-hydroxyhepta-2,4-diene-1,7-dioate isomerase, encoded by WP_045823228.1.
- H2O + 2-Oxohept-3-ene-1,7-dioate -> 2,4-Dihydroxyhept-2-enedioate in the cytosol. 2-oxo-hept-3-ene-1,7-dioate hydratase (EC 4.2.1.-), encoded by WP_082080421.1.

Genes: WP_045823228.1, WP_082080421.1